ACTH-independent Macronodular Adrenal Hyperplasia 3
Mus musculus, Rat Genome Database disease ontology annotations

ACTH-independent macronodular adrenal hyperplasia caused by heterozygous mutation in the KDM1A gene on chromosome 1p36.

Identifier: DOID:9009212
Synonyms: AIMAH3; CUSHING SYNDROME, FOOD-DEPENDENT; FDCS
Parent terms: is a ACTH-independent macronodular adrenal hyperplasia
Evidence codes: ISO sequence orthology

Genes annotated directly (1):
- Kdm1a (lysine (K)-specific demethylase 1A): ISO from OMIM; ISO from ClinVar PMID:17576681
